One subsystem of EMBL GEMs Streptomyces phaeochromogenes NRRL B 1248, a genome-scale metabolic model of Streptomyces phaeochromogenes NRRL B 1248: 30 reactions and 20 genes.
The model file names no subsystems; reactions are grouped by the subsystem or pathway that their identifiers have in BiGG, VMH, KEGG or MetaCyc, so a group may be only a fragment of its pathway.

- Arsenate + 2 Reduced glutathione => Arsenite + Oxidized glutathione + H2O in the cytosol. Arsenate reductase (EC 1.20.4.1), encoded by OG437_RS15095 [WP_055611130_1].
- H+ [cytosol] + 2 Chloride [periplasm] => 2 Chloride [cytosol] + H+ [periplasm]. Chloride transport out via proton antiport (2:1) (periplasm), no gene assigned.
- Co2+ [cytosol] + H+ [periplasm] => H+ [cytosol] + Co2+ [periplasm]. Cobalt (Co+2) transport out via proton antiport (periplasm), encoded by WP_055611739.1 or WP_055616170.1.
- 4 Cu+ + 4 H+ + O2 => 4 Cu2+ + 2 H2O in the periplasm. Cuprous Oxidase (Cu+1) (EC 1.16.3), encoded by WP_055615907.1.
- Enterochelin + UDPglucose => H+ + UDP + Enterobactin monoglycosylated in the cytosol. Glycosyl transferase, encoded by WP_055613496.1.
- UDPglucose + Enterobactin monoglycosylated => H+ + UDP + Salmochelin-S4 in the cytosol. Glycosyl transferase, encoded by WP_055613496.1.
- Reduced FMN + Isethionic acid + O2 => FMN + Glycolaldehyde + H+ + H2O + Sulfite in the cytosol. FMNH2-dependent monooxygenase (EC 1.14.14.5), encoded by WP_055610446.1 or WP_055615272.1.
- Reduced FMN + Methanesulfonate + O2 => Formaldehyde + FMN + H+ + H2O + Sulfite in the cytosol. FMNH2-dependent monooxygenase (methanesulfonate) (EC 1.14.14.5), encoded by WP_055610446.1 or WP_055615272.1.
- Ethanesulfonate + Reduced FMN + O2 => Acetaldehyde + FMN + H+ + H2O + Sulfite in the cytosol. FMNH2-dependent monooxygenase (ethanesulfonate), encoded by WP_055610446.1 or WP_055615272.1.
- Butanesulfonate + Reduced FMN + O2 => Butanal + FMN + H+ + H2O + Sulfite in the cytosol. FMNH2-dependent monooxygenase (butanesulfonate) (EC 1.14.14.5), encoded by WP_055610446.1 or WP_055615272.1.
- Reduced FMN + O2 + Sulfoacetate => FMN + Glyoxylate + H+ + H2O + Sulfite in the cytosol. FMNH2-dependent monooxygenase (sulfoacetate), encoded by WP_055610446.1 or WP_055615272.1.
- Enterochelin [periplasm] + H+ [periplasm] => H+ [cytosol] + Enterochelin [extracellular space]. Enterochelin transport (secretion periplasm), encoded by WP_055612690.1.
- Mn2+ [cytosol] + H+ [periplasm] => H+ [cytosol] + Mn2+ [periplasm]. Manganese (Mn+2) transport out via proton antiport (periplasm), encoded by WP_055611739.1 or WP_055616170.1.
- Sodium [cytosol] + 2 H+ [periplasm] => 2 H+ [cytosol] + Sodium [periplasm]. Sodium proton antiporter (H:NA is 2) (periplasm), encoded by WP_055617061.1.
- Sodium [cytosol] + H+ [periplasm] => H+ [cytosol] + Sodium [periplasm]. Sodium transport out via proton antiport (cytoplasm to periplasm), encoded by WP_055615842.1 or WP_055618320.1.
- Ammonium [periplasm] <=> Ammonium [cytosol]. Ammonia reversible transport (periplasm), spontaneous (no gene).
- O2 [periplasm] <=> O2 [cytosol]. O2 transport via diffusion (periplasm), spontaneous (no gene).
- H+ [periplasm] + Phosphate [periplasm] <=> H+ [cytosol] + Phosphate [cytosol]. Phosphate reversible transport via symport (periplasm), encoded by OG437_RS26645 [WP_055614695_1].
- H+ [periplasm] + Salmochelin-S4 [periplasm] => H+ [cytosol] + Salmochelin-S4 [extracellular space]. Salmochelin S4 transport secretion periplasm, no gene assigned.
- H+ [periplasm] + Sulfate [periplasm] => H+ [cytosol] + Sulfate [cytosol]. Sulfate transport in via proton symport (periplasm to cytoplasm), no gene assigned.
- Zinc [cytosol] + H+ [periplasm] => H+ [cytosol] + Zinc [periplasm]. Zinc (Zn+2) transport out via proton antiport (periplasm), encoded by WP_055611739.1 or WP_055616170.1.
- Cadmium [cytosol] + H+ [periplasm] => H+ [cytosol] + Cadmium [periplasm]. Cadmium (Cd+2) transport out via proton antiport (periplasm), encoded by WP_055611739.1 or WP_055616170.1.
- Cadmium [periplasm] => Cadmium [cytosol]. Cadmium (+2) transport in via permease (no H+), no gene assigned.
- ATP [cytosol] + H2O [cytosol] + Fe2+ [periplasm] => ADP [cytosol] + Fe2+ [cytosol] + H+ [cytosol] + Phosphate [cytosol]. Iron (II) transport via ABC system (periplasm), encoded by WP_055614375.1.
- Fe2+ [cytosol] + H+ [periplasm] => H+ [cytosol] + Fe2+ [periplasm]. Iron (Fe+2) transport out via proton antiport (periplasm), encoded by WP_055611739.1.
- 4 Fe2+ + 4 H+ + O2 => 4 Fe3+ + 2 H2O in the periplasm. Ferroxidase (EC 1.16.3.1), encoded by WP_055615907.1.
- H+ [periplasm] + Potassium [periplasm] => H+ [cytosol] + Potassium [cytosol]. Potassium transport in via proton symport (periplasm), encoded by WP_055613043.1 or WP_055615461.1 or WP_055615462.1.
- Potassium [cytosol] + H+ [periplasm] => H+ [cytosol] + Potassium [periplasm]. Potassium transport out via proton antiport (periplasm), encoded by WP_055618320.1 or WP_079053099.1.
- Nickel [cytosol] + H+ [periplasm] => H+ [cytosol] + Nickel [periplasm]. Nickle (Ni+2) transport out via proton antiport (periplasm), encoded by WP_055611739.1 or WP_055616170.1.
- ATP [cytosol] + H2O [cytosol] + Nickel [periplasm] => ADP [cytosol] + H+ [cytosol] + Nickel [cytosol] + Phosphate [cytosol]. Nickel transport via ABC system (uptake, periplasm) (EC 3.6.3.24), encoded by WP_055616936.1 and WP_055616937.1 and WP_055616938.1.

Genes: OG437_RS15095, WP_055611739.1, WP_055616170.1, WP_055615907.1, WP_055613496.1, WP_055610446.1, WP_055615272.1, WP_055614375.1, WP_055612690.1, WP_055613043.1, WP_055615461.1, WP_055615462.1, WP_055618320.1, WP_079053099.1, WP_055617061.1, WP_055615842.1, WP_055616936.1, WP_055616937.1, WP_055616938.1, OG437_RS26645

Subsystem: Inorganic Ion Transport and Metabolism